Base excision repair - Paeniglutamicibacter sp. Y32M11
KEGG pathway paey03410
Organism: Paeniglutamicibacter sp. Y32M11 (Prokaryotes > Bacteria > Actinomycetota > Paeniglutamicibacter)
Derived from the reference map by orthology, which does not show that the pathway is active here.
Class: Genetic Information Processing > Replication and repair

[Genes]
  nth (KUF55_13370): endonuclease III [K10773; EC 3.2.2.-, 4.2.99.18]
  KUF55_02455: uracil-DNA glycosylase [K03648; EC 3.2.2.27]
  KUF55_00520: A/G-specific adenine glycosylase [K03575; EC 3.2.2.31]
  KUF55_05890: DNA-3-methyladenine glycosylase [K03652; EC 3.2.2.21]
  mutM (KUF55_10345): bifunctional DNA-formamidopyrimidine glycosylase/DNA-(apurinic or apyrimidinic site) lyase [K10563; EC 3.2.2.23, 4.2.99.18]
  KUF55_01770: Fpg/Nei family DNA glycosylase [K05522; EC 3.2.2.-, 4.2.99.18]
  KUF55_07760: Fpg/Nei family DNA glycosylase [K05522; EC 3.2.2.-, 4.2.99.18]
  KUF55_03100: 3-methyladenine DNA glycosylase 2 [K01247; EC 3.2.2.21]
  KUF55_03105: DNA-3-methyladenine glycosylase I [K01246; EC 3.2.2.20]
  xth (KUF55_00780): exodeoxyribonuclease III [K01142; EC 3.1.11.2]
  xth (KUF55_03620): exodeoxyribonuclease III [K01142; EC 3.1.11.2]
  polA (KUF55_07360): DNA polymerase I [K02335; EC 2.7.7.7]
  ligA (KUF55_04255): NAD-dependent DNA ligase LigA [K01972; EC 6.5.1.2]
